Organism: Actinacidiphila paucisporea. Proteins placed by automatic annotation (unreviewed entries).

Sub-pathway: (S)-allantoin from urate
Step 1 of 3: factor independent urate hydroxylase (EC 1.7.3.3). Genes: SAMN05216499_112165 (A0A1M7K6H9)
  urate + O2 + H2O = 5-hydroxyisourate + H2O2 [RHEA:21368]

Pathway: urate degradation (purine metabolism) in Actinacidiphila paucisporea.
